Organism: Solanum lycopersicum
Source: MapMan bin assignment (PLAZA 5.0)

Genes assigned to this bin (16):
LOC101261815, LOC101267781, LOC101244135, Solyc03g114540.2, LOC101259120, LOC101266207, LOC101253341, Solyc04g040090.4, Solyc06g073910.4, Solyc03g078270.2, Solyc07g055750.4, LOC101266699, LOC543656, Solyc03g114550.2, LOC101266500, Solyc03g078280.3

MapMan bin: Enzyme classification > EC_4 lyases > EC_4.3 carbon-nitrogen lyase
Identifier: 50.4.3
Parent bin: Enzyme classification > EC_4 lyases
